# Methylorubrum extorquens AM1

Carbohydrate-active enzymes of this genome, by CAZy family (locus or protein name [GenBank protein]).
Taxonomy ID: 272630
Lineage: cellular organisms; Bacteria; Pseudomonadati; Pseudomonadota; Alphaproteobacteria; Hyphomicrobiales; Methylobacteriaceae; Methylorubrum; Methylorubrum extorquens
Glycoside Hydrolases (GH) in 40 proteins; GlycosylTransferases (GT) in 74 proteins; Carbohydrate Esterases (CE) in 3 proteins; Auxiliary Activitys (AA) in 1 proteins; Carbohydrate-Binding Modules (CBM) in 8 proteins

GH3
  MexAM1_META1p3626 [ACS41339.1]
  MexAM1_META1p2480 [ACS40259.1]
GH8
  MexAM1_META1p1169 [ACS39041.1]
GH13
  MexAM1_META1p2908 (fragment) [ACS40660.1]
  MexAM1_META1p2909 (fragment) [ACS40661.1]
GH13+GH13
  MexAM1_META1p2906 [ACS40659.1]
GH15
  MexAM1_META1p1057 [ACS38951.1]
  MexAM1_META1p4720 [ACS42348.1]
  MexAM1_META1p4948 [ACS42555.1]
  MexAM1_META1p1858 [ACS39698.1]
GH23
  MexAM1_META1p3402 [ACS41139.1]
  MexAM1_META2p0107 [ACS43036.1]
  MexAM1_META1p3695 [ACS41406.1]
  MexAM1_META1p2871 [ACS40624.1]
  MexAM1_META1p2311 [ACS40095.1]
  MexAM1_META1p1805 [ACS39647.1]
  MexAM1_META1p2523 [ACS40302.1]
  MexAM1_META2p0022 [ACS42960.1]
  MexAM1_META2p0567 [ACS43414.1]
GH24
  MexAM1_META1p1303 [ACS39167.1]
  MexAM1_META1p4010 [ACS41687.1]
GH25
  MexAM1_META1p4275 [ACS41911.1]
GH65
  MexAM1_META1p0382 [ACS38330.1]
GH77+GH13
  MexAM1_META1p2905 [ACS40658.1]
GH102
  MexAM1_META1p1452 [ACS39314.1]
GH103
  MexAM1_META1p5189 [ACS42792.1]
  MexAM1_META1p3484 [ACS41221.1]
  MexAM1_META1p3267 [ACS41009.1]
  MexAM1_META1p0817 [ACS38738.1]
GH176
  MexAM1_META1p1519 [ACS39381.1]
GH186
  MexAM1_META1p2028 (MdoG) [ACS39830.1]
  MexAM1_META1p3057 [ACS40805.1]
  MexAM1_META1p3932 [ACS41616.1]
GHnc
  MexAM1_META1p0460 [ACS38401.1]
GT1
  MexAM1_META1p2122 [ACS39917.1]
GT2
  MexAM1_META1p3436 [ACS41173.1]
  MexAM1_META1p0413 [ACS38356.1]
  MexAM1_META1p0611 [ACS38541.1]
  MexAM1_META1p4745 [ACS42373.1]
  MexAM1_META1p4605 [ACS42234.1]
  MexAM1_META1p1167 (CelA) [ACS39039.1]
  MexAM1_META1p3515 [ACS41251.1]
  MexAM1_META1p0240 [ACS38202.1]
  MexAM1_META1p1017 [ACS38911.1]
  MexAM1_META1p0414 [ACS38357.1]
  MexAM1_META1p0898 [ACS38806.1]
  MexAM1_META1p0940 [ACS38838.1]
  MexAM1_META1p3058 [ACS40806.1]
  MexAM1_META1p3516 [ACS41252.1]
  MexAM1_META1p3663 [ACS41374.1]
  MexAM1_META1p3933 [ACS41617.1]
  MexAM1_META1p4564 [ACS42194.1]
  MexAM1_META2p0435 [ACS43287.1]
  MexAM1_META1p4392 [ACS42025.1]
  MexAM1_META2p0434 [ACS43286.1]
  MexAM1_META2p0440 [ACS43292.1]
GT2+GT2
  MexAM1_META1p1823 [ACS39665.1]
  MexAM1_META1p4654 [ACS42283.1]
GT2+GT4
  MexAM1_META1p0598 [ACS38528.1]
GT2+GTnc
  MexAM1_META1p2211 [ACS40005.1]
GT4
  MexAM1_META1p2878 [ACS40631.1]
  MexAM1_META1p1948 [ACS39758.1]
  MexAM1_META1p1724 [ACS39568.1]
  MexAM1_META1p0145 [ACS38109.1]
  MexAM1_META1p1520 [ACS39382.1]
  MexAM1_META1p2424 [ACS40205.1]
  MexAM1_META1p1789 [ACS39631.1]
  MexAM1_META1p5073 [ACS42677.1]
  MexAM1_META1p0091 [ACS38058.1]
  MexAM1_META1p1018 [ACS38912.1]
  MexAM1_META1p2219 [ACS40012.1]
  MexAM1_META1p2220 [ACS40013.1]
  MexAM1_META1p0089 [ACS38056.1]
  MexAM1_META2p1113 [ACS43887.1]
  MexAM1_META1p0095 [ACS38062.1]
  MexAM1_META1p1517 [ACS39379.1]
  MexAM1_META1p0256 [ACS38216.1]
  MexAM1_META1p0090 (fragment) [ACS38057.1]
  MexAM1_META1p4959 [ACS42566.1]
  MexAM1_META1p5037 [ACS42641.1]
  MexAM1_META2p0431 [ACS43283.1]
GT4+GT4
  MexAM1_META1p1258 [ACS39122.1]
GT5
  MexAM1_META1p2004 (GlgA) [ACS39811.1]
  MexAM1_META1p1851 (GlgA) [ACS39692.1]
GT19
  MexAM1_META1p5127 (LpxB) [ACS42731.1]
GT20
  MexAM1_META1p1441 (OtsA) [ACS39303.1]
GT21
  MexAM1_META1p0541 [ACS38482.1]
  MexAM1_META1p3685 [ACS41396.1]
GT26
  MexAM1_META1p5072 [ACS42676.1]
  MexAM1_META1p4520 [ACS42151.1]
GT28
  MexAM1_META1p3147 (MurG) [ACS40895.1]
GT30
  MexAM1_META1p3174 (WaaA) [ACS40921.1]
GT35
  MexAM1_META1p2008 (GlgP) [ACS39812.1]
GT41
  MexAM1_META1p3010 [ACS40758.1]
GT51
  MexAM1_META1p0533 [ACS38474.1]
  MexAM1_META1p3919 [ACS41603.1]
  MexAM1_META1p2497 (MgtA) [ACS40276.1]
  MexAM1_META1p1283 (PbpC) [ACS39147.1]
  MexAM1_META1p5233 (PbpC) [ACS42835.1]
  MexAM1_META1p0699 [ACS38628.1]
  MexAM1_META1p1030 [ACS38924.1]
  MexAM1_META2p0594 [ACS43441.1]
GT107
  MexAM1_META1p2504 [ACS40283.1]
GT119
  MexAM1_META1p3146 (FtsW) [ACS40894.1]
GTnc
  MexAM1_META1p0599 [ACS38529.1]
  MexAM1_META1p3157 [ACS40905.1]
CE4
  MexAM1_META1p1670 [ACS39519.1]
CE9
  MexAM1_META1p4722 [ACS42350.1]
CE11
  MexAM1_META1p3155 (LpxC) [ACS40903.1]
CBM13+CBM13+AA5
  MexAM1_META1p0037 [ACS38010.1]
CBM48+GH13
  MexAM1_META1p2910 (GlgB) [ACS40662.1]
  MexAM1_META1p2904 [ACS40657.1]
  MexAM1_META1p1440 (GlgX) [ACS39302.1]
  MexAM1_META1p3351 (GlgX) [ACS41088.1]
  MexAM1_META1p1850 [ACS39691.1]
CBMnc+CBM57+CBM57+CBM57
  MexAM1_META1p4512 [ACS42143.1]